Chromatin organisation > nucleosome remodeling > other chromatin remodeling activities > Rad54-like group
Panicum hallii, MapMan bin assignment (PLAZA 5.0)

Identifier: 12.4.8.1
Parent bin: Chromatin organisation > nucleosome remodeling > other chromatin remodeling activities
Child terms with annotated genes: Chromatin organisation > nucleosome remodeling > other chromatin remodeling activities > Rad54-like group > chromatin remodeling factor (RAD54) (1); Chromatin organisation > nucleosome remodeling > other chromatin remodeling activities > Rad54-like group > chromatin remodeling factor (ATRX) (1)

Chromatin organisation > nucleosome remodeling > other chromatin remodeling activities > Rad54-like group > chromatin remodeling factor (RAD54) (1):
Pahal.1G408300

Chromatin organisation > nucleosome remodeling > other chromatin remodeling activities > Rad54-like group > chromatin remodeling factor (ATRX) (1):
Pahal.9G230000
